L-arginine degradation via AST pathway in Pantoea latae

Class: Amino-acid degradation. Proteins placed by automatic annotation (unreviewed entries).

Sub-pathway: L-glutamate and succinate from L-arginine
Step 1 of 5: arginine N-succinyltransferase (EC 2.3.1.109). Genes: astA (B2J69_05755, A0A1V9DMG9)
  succinyl-CoA + L-arginine = N(2)-succinyl-L-arginine + CoA + H(+) [RHEA:15185]
Step 2 of 5: N-succinylarginine dihydrolase (EC 3.5.3.23). Genes: astB (B2J69_11565, A0A1V9DH53), astB (B2J69_05765, A0A1V9DME7)
  N(2)-succinyl-L-arginine + 2 H2O + 2 H(+) = N(2)-succinyl-L-ornithine + 2 NH4(+) + CO2 [RHEA:19533]
Step 4 of 5: succinylglutamate-semialdehyde dehydrogenase (EC 1.2.1.71). Genes: astD (B2J69_11560, A0A1V9DH69), astD (B2J69_05760, A0A1V9DMF0)
  N-succinyl-L-glutamate 5-semialdehyde + NAD(+) + H2O = N-succinyl-L-glutamate + NADH + 2 H(+) [RHEA:10812]
Step 5 of 5: succinylglutamate desuccinylase (EC 3.5.1.96). Genes: astE (B2J69_11570, A0A1V9DH84), astE (B2J69_05770, A0A1V9DMP0)
  N-succinyl-L-glutamate + H2O = L-glutamate + succinate [RHEA:15169]
